L-threonine biosynthesis in Pseudonocardia thermophila

Class: Amino-acid biosynthesis. Proteins placed by automatic annotation (unreviewed entries).

Sub-pathway: L-threonine from L-aspartate
Step 1 of 5: aspartate kinase (EC 2.7.2.4). Genes: SAMN05443637_106138 (A0A1M6SGN8)
  L-aspartate + ATP = 4-phospho-L-aspartate + ADP [RHEA:23776]
Step 2 of 5: aspartate-semialdehyde dehydrogenase (EC 1.2.1.11). Genes: asd (SAMN05443637_106137, A0A1M6SH82)
  L-aspartate 4-semialdehyde + phosphate + NADP(+) = 4-phospho-L-aspartate + NADPH + H(+) [RHEA:24284]
Step 3 of 5: homoserine dehydrogenase (EC 1.1.1.3). Genes: SAMN05443637_103238 (A0A1M6QCD1)
  L-homoserine + NAD(+) = L-aspartate 4-semialdehyde + NADH + H(+) [RHEA:15757]
  L-homoserine + NADP(+) = L-aspartate 4-semialdehyde + NADPH + H(+) [RHEA:15761]
Step 4 of 5: homoserine kinase (EC 2.7.1.39). Genes: thrB (SAMN05443637_103240, A0A1M6QCN5)
  L-homoserine + ATP = O-phospho-L-homoserine + ADP + H(+) [RHEA:13985]
Step 5 of 5: threonine synthase (EC 4.2.3.1). Genes: SAMN05443637_103239 (A0A1M6QC96)
  O-phospho-L-homoserine + H2O = L-threonine + phosphate [RHEA:10840]
